Purine nucleoside salvage in Zoogloea oleivorans

Class: Purine metabolism. Proteins placed by automatic annotation (unreviewed entries).

Member: purine-nucleoside phosphorylase (EC 2.4.2.1). Genes: ETQ85_18435 (A0A6C2CJU2)
  a purine D-ribonucleoside + phosphate = a purine nucleobase + alpha-D-ribose 1-phosphate [RHEA:19805]
